Organism: Mus musculus (translated from human by orthology)
Evidence: text mining, prediction, high-throughput screens or automatic expansion of pathway diagrams; not curated as such by hand

Text-mined or predicted regulation:
1. Cdk1 (Cyclin-dependent kinase 1) acts on [this gene product] [NetworKIN; PMID 17570479]
2. Gsk3b (Glycogen synthase kinase-3 beta) acts on [this gene product] [NetworKIN; PMID 17570479]
3. Mapk14 (Mitogen-activated protein kinase 14) acts on [this gene product] [NetworKIN; PMID 17570479]
4. Mapk3 (Mitogen-activated protein kinase 3) acts on [this gene product] [NetworKIN; PMID 17570479]
5. Ar (Androgen receptor) induces transcription of [this gene product] [ExTRI; PMID 23566155]
6. Myod1 (Myoblast determination protein 1) induces transcription of [this gene product] [ExTRI; PMID 20336382]
7. Nr0b1 (Nuclear receptor subfamily 0 group B member 1) induces transcription of [this gene product] [ExTRI; PMID 11278756]
8. Vdr (Vitamin D3 receptor) induces transcription of [this gene product] [ExTRI; PMID 14985122]
9. Transcription factors without a cited paper, each regulates transcription of [this gene product]: Esr1, Foxa1 [PAZAR, DoRothEA confidence D]

Target: Snw1
Identifier: A0A0B4J1E2